Non-phosphorylated Entner-Doudoroff pathway in Kaistia 32K

Genome GCF_016629525.1 (Alphaproteobacteria); 10 of 11 orthologous groups present.

- Gdh, Glucose 1-dehydrogenase (COG1063; EC 1.1.1.47): K32_RS01375 (WP_201402307.1, 336 aa), K32_RS02320 (WP_201402473.1, 343 aa), K32_RS02690 (WP_201402541.1, 365 aa), K32_RS03175 (WP_201402632.1, 357 aa), K32_RS12735 (WP_244669481.1, 345 aa), K32_RS16630 (WP_201400593.1, 342 aa)
  (1) D-glucose + NADP(+) = D-glucono-1,5-lactone + NADPH + H(+). (2) D-glucose + NAD(+) = D-glucono-1,5-lactone + NADH + H(+)
- Gld, Glucose 1-dehydrogenase (COG2303; EC 1.1.5.9): K32_RS00555 (WP_201402159.1, 676 aa), K32_RS00840 (WP_201402210.1, 506 aa), K32_RS03890 (WP_201402763.1, 499 aa), K32_RS04135 (WP_201402811.1, 508 aa), K32_RS05045 (WP_201402982.1, 534 aa), K32_RS12775 (WP_201399906.1, 540 aa), K32_RS16675 (WP_201400600.1, 548 aa), K32_RS17135 (WP_201400684.1, 542 aa)
  a quinone + D-glucose = D-glucono-1,5-lactone + a quinol
- Gnl, Gluconolactonase (COG3386; EC 3.1.1.17): K32_RS02105 (WP_201402437.1, 298 aa), K32_RS02765 (WP_201402555.1, 293 aa), K32_RS04840 (WP_201402949.1, 545 aa), K32_RS06240 (WP_201403189.1, 307 aa), K32_RS11645 (WP_201404156.1, 292 aa), K32_RS20615 (WP_201401310.1, 357 aa), K32_RS20620 (WP_201401311.1, 707 aa), K32_RS23590 (WP_201401819.1, 290 aa)
  D-glucono-1,5-lactone + H2O = D-gluconate + H(+)
- GntK, Gluconate kinase (COG3265; EC 2.7.1.12): K32_RS16915 (WP_201400648.1, 180 aa)
  D-gluconate + ATP = 6-phospho-D-gluconate + ADP + H(+)
- GntF, Gluconate kinase (COG1070; EC 2.7.1.12): K32_RS04350 (WP_201402854.1, 520 aa), K32_RS06570 (WP_201403249.1, 490 aa), K32_RS15515 (WP_201400387.1, 499 aa), K32_RS16460 (WP_201400563.1, 456 aa), K32_RS16465 (WP_201400564.1, 455 aa), K32_RS17215 (WP_201400697.1, 513 aa), K32_RS20590 (WP_201401305.1, 504 aa), K32_RS22965 (WP_201401711.1, 509 aa)
  D-gluconate + ATP = 6-phospho-D-gluconate + ADP + H(+)
- Gad, Gluconate dehydratase (COG4948; EC 4.2.1.39): K32_RS02340 (WP_201402476.1, 369 aa), K32_RS02600 (WP_201402524.1, 378 aa), K32_RS03160 (WP_244669814.1, 373 aa), K32_RS03740 (WP_244669832.1, 437 aa), K32_RS08575 (WP_201403613.1, 327 aa), K32_RS16830 (WP_201400631.1, 425 aa), K32_RS19250 (WP_201401055.1, 389 aa), K32_RS19280 (WP_201401060.1, 385 aa), K32_RS20050 (WP_201401202.1, 391 aa), K32_RS20355 (WP_201401258.1, 371 aa), K32_RS21760 (WP_201401503.1, 368 aa)
  D-gluconate = 2-dehydro-3-deoxy-D-gluconate + H2O
- CutA, Glyceraldehyde dehydrogenase large chain (COG1529; EC 1.2.99.8): K32_RS08080 (WP_201403522.1, 788 aa)
  D-glyceraldehyde + A + H2O = (R)-glycerate + AH2 + H(+)
- CutB, Glyceraldehyde dehydrogenase medium chain (COG1319; EC 1.2.99.8): K32_RS08085 (WP_201403523.1, 279 aa)
  D-glyceraldehyde + A + H2O = (R)-glycerate + AH2 + H(+)
- CutC, Glyceraldehyde dehydrogenase small chain (COG2080; EC 1.2.99.8): K32_RS08090 (WP_201403524.1, 414 aa)
  D-glyceraldehyde + A + H2O = (R)-glycerate + AH2 + H(+)
- GckA, Glycerate 2-kinase (COG2379; EC 2.7.1.165): K32_RS01355 (WP_201402303.1, 421 aa), K32_RS19065 (WP_201401021.1, 421 aa)
  (R)-glycerate + ATP = (2R)-2-phosphoglycerate + ADP + H(+)
Not found in this genome: GarK (COG1929)
